Organism: Beta vulgaris subsp. vulgaris
Source: MapMan bin assignment (MapMan store resource 534)

Genes assigned to this bin (4):
bv2_025950_tgnw, bv8_191820_tkxd, bv8_191830_hadg, bv6_140590_rqdw

MapMan bin: Polyamine metabolism > spermidine biosynthesis > S-adenosyl methionine decarboxylase
Identifier: 8.2.1
Parent bin: Polyamine metabolism > spermidine biosynthesis
